Organism: Nocardiopsis mwathae. Proteins placed by automatic annotation (unreviewed entries).

Sub-pathway: UDP-alpha-D-glucuronate from UDP-alpha-D-glucose
Step 1 of 1: UDP-glucose 6-dehydrogenase (EC 1.1.1.22). Genes: HNR23_000133 (A0A7X0D3D1), HNR23_001065 (A0A7X0D4E5)
  UDP-alpha-D-glucose + 2 NAD(+) + H2O = UDP-alpha-D-glucuronate + 2 NADH + 3 H(+) [RHEA:23596]

Pathway: UDP-alpha-D-glucuronate biosynthesis (nucleotide-sugar biosynthesis) in Nocardiopsis mwathae.
